Synthesis and degradation of ketone bodies in Rhodococcus opacus (strain B4)
Subsystem of Path2Models BMID000000141993, a genome-scale metabolic model of Rhodococcus opacus (strain B4). It holds 4 reactions and 35 genes.
The model assigns no subsystems; reactions are grouped by the KEGG pathway of their KEGG reaction, so a group may be only a fragment of its pathway. Arrows are two-way because the pipeline did not curate directions.

1. (R)-3-Hydroxybutanoate:NAD+ oxidoreductase, EC 1.1.1.30
   (R)-3-hydroxybutanoate + NAD(+) <-> H(+) + NADH(2-) + acetoacetate  (intracellular)
   Genes: ROP_48680 or MetaCyc_GH0Q_4907_MONOMER

2. (S)-3-hydroxy-3-methylglutaryl-CoA acetoacetate-lyase (acetyl-CoA-forming), EC 4.1.3.4
   acetoacetate + acetyl-CoA(4-) <-> (3S)-3-hydroxy-3-methylglutaryl-CoA(5-)  (intracellular)
   Genes: ROP_45850 or ROP_49950 or ROP_51390 or MetaCyc_GH0Q_4623_MONOMER or MetaCyc_GH0Q_5038_MONOMER or MetaCyc_GH0Q_5182_MONOMER

3. succinyl-CoA:acetoacetate CoA-transferase, EC 2.8.3.5
   acetoacetate + succinyl-CoA(5-) <-> acetoacetyl-CoA(4-) + succinate(2-)  (intracellular)
   Genes: ROP_10490 or ROP_10500 or ROP_37630 or ROP_37640

4. Acetyl-CoA:acetyl-CoA C-acetyltransferase, EC 2.3.1.16, 2.3.1.9
   CoA + acetoacetyl-CoA(4-) <-> 2 acetyl-CoA(4-)  (intracellular)
   Genes: ROP_10560 or ROP_11670 or ROP_15540 or ROP_17880 or ROP_22440 or ROP_24610 or ROP_25310 or ROP_27190 or ROP_27210 or ROP_30620 or ROP_32540 or ROP_37620 or ROP_41310 or ROP_45440 or ROP_46530 or ROP_47770 or ROP_47820 or ROP_52500 or ROP_53020 or ROP_53920 or ROP_58770 or ROP_59020 or ROP_71760

Genes: ROP_10560, ROP_11670, ROP_15540, ROP_17880, ROP_22440, ROP_24610, ROP_25310, ROP_27190, ROP_27210, ROP_30620, ROP_32540, ROP_37620, ROP_41310, ROP_45440, ROP_46530, ROP_47770, ROP_47820, ROP_52500, ROP_53020, ROP_53920, ROP_58770, ROP_59020, ROP_71760, ROP_45850, ROP_49950, ROP_51390, MetaCyc_GH0Q_4623_MONOMER, MetaCyc_GH0Q_5038_MONOMER, MetaCyc_GH0Q_5182_MONOMER, ROP_48680, MetaCyc_GH0Q_4907_MONOMER, ROP_10490, ROP_10500, ROP_37630, ROP_37640